# C5-Branched dibasic acid metabolism - Terrilactibacillus sp. S3-3
KEGG pathway tei00660
Organism: Terrilactibacillus sp. S3-3 (Prokaryotes > Bacteria > Bacilli > Terrilactibacillus)
Projected from a reference pathway through KEGG orthologs, so not all of it need apply to this organism.
Only part of this genome's gene assignments is listed here.
Class: Metabolism > Carbohydrate metabolism

## Isoleucine biosynthesis, pyruvate => 2-oxobutanoate (module M00535, partly present)
1. Pyruvate => (R)-2-Methylmalate. Reaction R07399.
2. (R)-2-Methylmalate <=> 2-Methylmaleate. (R)-2-Methylmalate <=> 2-Methylmaleate + H2O (R03896, EC 4.2.1.35). Catalysed by 3-isopropylmalate/(R)-2-methylmalate dehydratase large subunit: leuC (QS257_16180); 3-isopropylmalate/(R)-2-methylmalate dehydratase small subunit: leuD (QS257_16175).
3. 2-Methylmaleate <=> D-erythro-3-Methylmalate. 2-Methylmaleate + H2O <=> D-erythro-3-Methylmalate (R03898, EC 4.2.1.35). Catalysed by 3-isopropylmalate/(R)-2-methylmalate dehydratase large subunit: leuC; 3-isopropylmalate/(R)-2-methylmalate dehydratase small subunit: leuD.
4. D-erythro-3-Methylmalate <=> 2-Oxobutanoate. 2-Oxobutanoate + CO2 + NADH + H+ <=> D-erythro-3-Methylmalate + NAD+ (R00994, EC 1.1.1.85). Catalysed by 3-isopropylmalate dehydrogenase: leuB (QS257_16185).

## Further reactions
* Pyruvate => (S)-2-Acetolactate. (S)-2-Acetolactate + CO2 <=> 2 Pyruvate (R00226, EC 2.2.1.6). Catalysed by acetolactate synthase I/III small subunit: ilvN (QS257_16195).
